MapMan bin: Clade-specific metabolism > Brassicaceae > glucosinolate biosynthesis > benzenic and indolic core structure
Species: Saccharum spontaneum
Database: MapMan bin assignment (PLAZA 5.0)
Identifier: 30.1.1.6
Parent bin: Clade-specific metabolism > Brassicaceae > glucosinolate biosynthesis
Child terms with annotated genes: Clade-specific metabolism > Brassicaceae > glucosinolate biosynthesis > benzenic and indolic core structure > tryptophan N-monooxygenase (5)

Clade-specific metabolism > Brassicaceae > glucosinolate biosynthesis > benzenic and indolic core structure > tryptophan N-monooxygenase (5):
- Sspon.01G0032810-3D
- Sspon.01G0032810-1T
- Sspon.01G0032810-1A
- Sspon.01G0032810-2B
- Sspon.08G0020330-1B
